Carbohydrate-active enzymes of one genome, by CAZy family (locus or protein name [GenBank protein]).
Glycoside Hydrolases (GH) in 8 proteins; GlycosylTransferases (GT) in 8 proteins; Carbohydrate Esterases (CE) in 1 proteins; Carbohydrate-Binding Modules (CBM) in 4 proteins

GH3
  ACTWLB_00002 (BglX) [CAP3154198.1]
  ACTWLB_00623 (BglX) [CAP3189447.1]
GH23
  ACTWLB_00257 (MltE) [CAP3168435.1]
GH63
  ACTWLB_00374 (TreA) [CAP3176141.1]
GH77
  ACTWLB_00161 [CAP3162879.1]
GHnc
  ACTWLB_00715 (MltG) [CAP3194924.1]
  ACTWLB_00527 [CAP3184079.1]
  ACTWLB_00741 (RlpA) [CAP3196497.1]
GT2
  ACTWLB_00571 (WcaA) [CAP3186950.1]
  ACTWLB_00189 (LapB) [CAP3164724.1]
GT4
  ACTWLB_00451 (RfaB) [CAP3179809.1]
GT28
  ACTWLB_00773 (MurG) [CAP3198355.1]
GT51
  ACTWLB_00738 (MrcA) [CAP3196305.1]
GT119
  ACTWLB_00300 (FtsW) [CAP3171227.1]
  ACTWLB_00725 (RodA) [CAP3195449.1]
GTnc
  ACTWLB_00670 [CAP3192265.1]
CE9
  ACTWLB_00146 (NagA) [CAP3161971.1]
CBM50
  ACTWLB_00318 (XkdP) [CAP3172063.1]
  ACTWLB_00768 (NlpD) [CAP3198031.1]
CBM50+CBM50
  ACTWLB_00260 (LysM) [CAP3168615.1]
CBM50+CBM50+CBM50+CBM50+CBM50
  ACTWLB_00629 (LysM) [CAP3189706.1]

Name of this entry: Borreliella burgdorferi MC104.